Methionine biosynthesis in Rosistilla oblonga CA51

Genome GCF_007751715.1 (Planctomycetota); 5 of 10 orthologous groups present.

- ThrA, Homoserine dehydrogenase (COG0460; EC 1.1.1.3): CA51_RS21790 (WP_145123267.1, 436 aa)
- MetC, Cystathionine gamma-synthase (COG0626; EC 2.5.1.48): CA51_RS10545 (WP_145120345.1, 381 aa), CA51_RS15335 (WP_231746198.1, 386 aa)
- MetH1, Methionine synthase I (cobalamin-dependent), methyltransferase domain (COG0646; EC 2.1.1.13): CA51_RS03375 (WP_145117798.1, 1230 aa)
- MetH2, Methionine synthase I, cobalamin-binding domain (COG1410; EC 2.1.1.13): CA51_RS03375 (WP_145117798.1, 1230 aa)
- MetK, S-adenosylmethionine synthetase (COG0192; EC 2.5.1.6): CA51_RS10020 (WP_197451722.1, 394 aa)
Not found in this genome: MetA (COG1897), MET2 (COG2021), MET17 (COG2873), MetE (COG0620), MetK2 (COG1812)
